8010 (GEMsforTrophicLevels): Transport reactions (part 11 of 19)
Organism: Esox lucius
3912 reactions and 720 genes.

2104. HMR_9740
   (11Z,14Z,17Z)-eicosatrienoic acid [lysosome] => (11Z,14Z,17Z)-eicosatrienoic acid [cytosol]

2105. HMR_9741
   (13Z)-eicosenoic acid [lysosome] => (13Z)-eicosenoic acid [cytosol]

2106. HMR_9742
   (13Z)-octadecenoic acid [lysosome] => (13Z)-octadecenoic acid [cytosol]

2107. HMR_9743
   (13Z,16Z)-docosadienoic acid [lysosome] => (13Z,16Z)-docosadienoic acid [cytosol]

2108. HMR_9744
   (4Z,7Z,10Z,13Z,16Z)-DPA [lysosome] => (4Z,7Z,10Z,13Z,16Z)-DPA [cytosol]

2109. HMR_9745
   (6Z,9Z)-octadecadienoic acid [lysosome] => (6Z,9Z)-octadecadienoic acid [cytosol]

2110. HMR_9746
   (6Z,9Z,12Z,15Z,18Z)-TPA [lysosome] => (6Z,9Z,12Z,15Z,18Z)-TPA [cytosol]

2111. HMR_9747
   (6Z,9Z,12Z,15Z,18Z,21Z)-THA [lysosome] => (6Z,9Z,12Z,15Z,18Z,21Z)-THA [cytosol]

2112. HMR_9748
   (7Z)-octadecenoic acid [lysosome] => (7Z)-octadecenoic acid [cytosol]

2113. HMR_9749
   (7Z)-tetradecenoic acid [lysosome] => (7Z)-tetradecenoic acid [cytosol]

2114. HMR_9750
   (9E)-tetradecenoic acid [lysosome] => (9E)-tetradecenoic acid [cytosol]

2115. HMR_9751
   (9Z,12Z,15Z,18Z)-TTA [lysosome] => (9Z,12Z,15Z,18Z)-TTA [cytosol]

2116. HMR_9752
   (9Z,12Z,15Z,18Z,21Z)-TPA [lysosome] => (9Z,12Z,15Z,18Z,21Z)-TPA [cytosol]

2117. HMR_9753
   10,13,16,19-docosatetraenoic acid [lysosome] => 10,13,16,19-docosatetraenoic acid [cytosol]

2118. HMR_9754
   10,13,16-docosatriynoic acid [lysosome] => 10,13,16-docosatriynoic acid [cytosol]

2119. HMR_9755
   12,15,18,21-tetracosatetraenoic acid [lysosome] => 12,15,18,21-tetracosatetraenoic acid [cytosol]

2120. HMR_9756
   13,16,19-docosatrienoic acid [lysosome] => 13,16,19-docosatrienoic acid [cytosol]

2121. HMR_9757
   7-palmitoleic acid [lysosome] => 7-palmitoleic acid [cytosol]

2122. HMR_9758
   8,11-eicosadienoic acid [lysosome] => 8,11-eicosadienoic acid [cytosol]

2123. HMR_9759
   9-eicosenoic acid [lysosome] => 9-eicosenoic acid [cytosol]

2124. HMR_9760
   9-heptadecylenic acid [lysosome] => 9-heptadecylenic acid [cytosol]

2125. HMR_9761
   adrenic acid [lysosome] => adrenic acid [cytosol]

2126. HMR_9762
   arachidonate [lysosome] => arachidonate [cytosol]

2127. HMR_9763
   behenic acid [lysosome] => behenic acid [cytosol]

2128. HMR_9764
   cerotic acid [lysosome] => cerotic acid [cytosol]

2129. HMR_9765
   cis-cetoleic acid [lysosome] => cis-cetoleic acid [cytosol]

2130. HMR_9766
   cis-erucic acid [lysosome] => cis-erucic acid [cytosol]

2131. HMR_9767
   cis-gondoic acid [lysosome] => cis-gondoic acid [cytosol]

2132. HMR_9768
   cis-vaccenic acid [lysosome] => cis-vaccenic acid [cytosol]

2133. HMR_9769
   DHA [lysosome] => DHA [cytosol]

2134. HMR_9770
   dihomo-gamma-linolenate [lysosome] => dihomo-gamma-linolenate [cytosol]

2135. HMR_9771
   DPA [lysosome] => DPA [cytosol]

2136. HMR_9772
   eicosanoate [lysosome] => eicosanoate [cytosol]

2137. HMR_9773
   elaidate [lysosome] => elaidate [cytosol]

2138. HMR_9774
   EPA [lysosome] => EPA [cytosol]

2139. HMR_9775
   gamma-linolenate [lysosome] => gamma-linolenate [cytosol]

2140. HMR_9776
   henicosanoic acid [lysosome] => henicosanoic acid [cytosol]

2141. HMR_9777
   lauric acid [lysosome] => lauric acid [cytosol]

2142. HMR_9778
   lignocerate [lysosome] => lignocerate [cytosol]

2143. HMR_9779
   linoleate [lysosome] => linoleate [cytosol]

2144. HMR_9780
   linolenate [lysosome] => linolenate [cytosol]

2145. HMR_9781
   margaric acid [lysosome] => margaric acid [cytosol]

2146. HMR_9782
   mead acid [lysosome] => mead acid [cytosol]

2147. HMR_9783
   myristic acid [lysosome] => myristic acid [cytosol]

2148. HMR_9784
   nervonic acid [lysosome] => nervonic acid [cytosol]

2149. HMR_0339
   ATP [cytosol] + H2O [cytosol] + nervonic acid [cytosol] => ADP [cytosol] + H+ [cytosol] + nervonic acid [extracellular] + Pi [cytosol]
   Genes: LOC105021086 or abca1b

2150. HMR_0336
   nervonic acid [extracellular] => nervonic acid [cytosol]
   Genes: ENSELUG00000000357 or cd36 or fabp4a or LOC105019354 or slc27a4 or LOC105012571 or LOC105031603 or ENSELUG00000015200 or fabp1a or LOC105024022 or slc27a6 or fabp10a or fabp7b or slc27a1a or ENSELUG00000027431 or fabp4b or rbp5 or fabp3 or ENSELUG00000032130

2151. HMR_8947, EC 6.2.1.-
   Na+ [extracellular] + nervonic acid [extracellular] => Na+ [cytosol] + nervonic acid [cytosol]
   Genes: slc27a4 or LOC105031603 or LOC105024022 or slc27a6 or slc27a1a

2152. Transport of 15-Tetracosenoate, Diffusion (NRVNCABCt)
   ATP [cytosol] + H2O [cytosol] + nervonic acid [extracellular] => ADP [cytosol] + H+ [cytosol] + nervonic acid [cytosol] + Pi [cytosol]
   Genes: slc27a4 or LOC105031603 or LOC105024022 or slc27a6 or slc27a1a
   Evidence: PMID 16868315, 17901542, 17495600

2153. HMR_9785
   nonadecylic acid [lysosome] => nonadecylic acid [cytosol]

2154. HMR 0281 (HMR_0281)
   ATP [cytosol] + H2O [cytosol] + nonadecylic acid [cytosol] => ADP [cytosol] + H+ [cytosol] + nonadecylic acid [extracellular] + Pi [cytosol]
   Genes: LOC105021086 or abca1b

2155. HMR 0278 (HMR_0278)
   nonadecylic acid [extracellular] => nonadecylic acid [cytosol]
   Genes: ENSELUG00000000357 or cd36 or fabp4a or LOC105019354 or slc27a4 or LOC105012571 or LOC105031603 or ENSELUG00000015200 or fabp1a or LOC105024022 or slc27a6 or fabp10a or fabp7b or slc27a1a or ENSELUG00000027431 or fabp4b or rbp5 or fabp3 or ENSELUG00000032130

2156. HMR_9786
   oleate [lysosome] => oleate [cytosol]

2157. HMR_0265
   ATP [cytosol] + H2O [cytosol] + oleate [cytosol] => ADP [cytosol] + H+ [cytosol] + oleate [extracellular] + Pi [cytosol]
   Genes: LOC105021086 or abca1b
   Evidence: PMID 16858612

2158. HMR_0262
   oleate [extracellular] => oleate [cytosol]
   Genes: ENSELUG00000000357 or cd36 or fabp4a or LOC105019354 or slc27a4 or LOC105012571 or LOC105031603 or ENSELUG00000015200 or fabp1a or LOC105024022 or slc27a6 or fabp10a or fabp7b or slc27a1a or ENSELUG00000027431 or fabp4b or rbp5 or fabp3 or ENSELUG00000032130
   Evidence: PMID 12883891, 12856180, 11023036, 1554704, 18021224, 4553030, 793184, 8725559, 8781017, 12739169

2159. HMR_8940, EC 6.2.1.-
   Na+ [extracellular] + oleate [extracellular] => Na+ [cytosol] + oleate [cytosol]
   Genes: slc27a4 or LOC105031603 or LOC105024022 or slc27a6 or slc27a1a

2160. Uptake of Octadecenoate (OLEICFATPtc)
   ATP [cytosol] + CoA [cytosol] + oleate [extracellular] => AMP [cytosol] + oleoyl-CoA [cytosol] + PPi [cytosol]
   Genes: slc27a4
   Evidence: PMID 10518211, 20086080, 12856180

2161. Fatty Acid Intracellular Transport (ODECOAtx)
   oleoyl-CoA [cytosol] <=> oleoyl-CoA [peroxisome]

2162. Postulated Transport Reaction (r1467), EC 2.3.1.86
   oleoyl-CoA [cytosol] <=> oleoyl-CoA [mitochondria]

2163. HMR_9787
   omega-3-arachidonic acid [lysosome] => omega-3-arachidonic acid [cytosol]

2164. HMR 0359 (HMR_0359)
   ATP [cytosol] + H2O [cytosol] + omega-3-arachidonic acid [cytosol] => ADP [cytosol] + H+ [cytosol] + omega-3-arachidonic acid [extracellular] + Pi [cytosol]
   Genes: LOC105021086 or abca1b

2165. HMR_0356
   omega-3-arachidonic acid [extracellular] => omega-3-arachidonic acid [cytosol]
   Genes: ENSELUG00000000357 or cd36 or fabp4a or LOC105019354 or slc27a4 or LOC105012571 or LOC105031603 or ENSELUG00000015200 or fabp1a or LOC105024022 or slc27a6 or fabp10a or fabp7b or slc27a1a or ENSELUG00000027431 or fabp4b or rbp5 or fabp3 or ENSELUG00000032130

2166. HMR_9788
   palmitate [lysosome] => palmitate [cytosol]

2167. HMR_9789
   palmitolate [lysosome] => palmitolate [cytosol]

2168. HMR_9790
   pentadecylic acid [lysosome] => pentadecylic acid [cytosol]

2169. HMR 0215 (HMR_0215)
   ATP [cytosol] + H2O [cytosol] + pentadecylic acid [cytosol] => ADP [cytosol] + H+ [cytosol] + pentadecylic acid [extracellular] + Pi [cytosol]
   Genes: LOC105021086 or abca1b

2170. HMR_0212
   pentadecylic acid [extracellular] => pentadecylic acid [cytosol]
   Genes: ENSELUG00000000357 or cd36 or fabp4a or LOC105019354 or slc27a4 or LOC105012571 or LOC105031603 or ENSELUG00000015200 or fabp1a or LOC105024022 or slc27a6 or fabp10a or fabp7b or slc27a1a or ENSELUG00000027431 or fabp4b or rbp5 or fabp3 or ENSELUG00000032130

2171. HMR_9791
   physeteric acid [lysosome] => physeteric acid [cytosol]

2172. HMR 0211 (HMR_0211)
   ATP [cytosol] + H2O [cytosol] + physeteric acid [cytosol] => ADP [cytosol] + H+ [cytosol] + physeteric acid [extracellular] + Pi [cytosol]
   Genes: LOC105021086 or abca1b

2173. HMR 0208 (HMR_0208)
   physeteric acid [extracellular] => physeteric acid [cytosol]
   Genes: ENSELUG00000000357 or cd36 or fabp4a or LOC105019354 or slc27a4 or LOC105012571 or LOC105031603 or ENSELUG00000015200 or fabp1a or LOC105024022 or slc27a6 or fabp10a or fabp7b or slc27a1a or ENSELUG00000027431 or fabp4b or rbp5 or fabp3 or ENSELUG00000032130

2174. HMR_9792
   stearate [lysosome] => stearate [cytosol]

2175. HMR 0253 (HMR_0253)
   ATP [cytosol] + H2O [cytosol] + stearate [cytosol] => ADP [cytosol] + H+ [cytosol] + Pi [cytosol] + stearate [extracellular]
   Genes: LOC105021086 or abca1b
   Evidence: PMID 16858612

2176. HMR_0248
   stearate [extracellular] => stearate [cytosol]
   Genes: ENSELUG00000000357 or cd36 or fabp4a or LOC105019354 or slc27a4 or LOC105012571 or LOC105031603 or ENSELUG00000015200 or fabp1a or LOC105024022 or slc27a6 or fabp10a or fabp7b or slc27a1a or ENSELUG00000027431 or fabp4b or rbp5 or fabp3 or ENSELUG00000032130
   Evidence: PMID 12883891, 12856180, 11023036, 1554704, 18021224, 4553030, 793184, 8725559, 8781017, 12739169

2177. HMR_8941, EC 6.2.1.-
   Na+ [extracellular] + stearate [extracellular] => Na+ [cytosol] + stearate [cytosol]
   Genes: slc27a4 or LOC105031603 or LOC105024022 or slc27a6 or slc27a1a

2178. Uptake of Octadecanoate (N-C18:0) (OCDCAFATPc), EC 6.2.1.3
   ATP [cytosol] + CoA [cytosol] + stearate [extracellular] => AMP [cytosol] + PPi [cytosol] + stearoyl-CoA [cytosol]
   Evidence: PMID 10518211, 20086080, 12856180

2179. Fatty Acid Intracellular Transport (STCOAtx), EC 2.4.99.7
   stearoyl-CoA [cytosol] <=> stearoyl-CoA [peroxisome]

2180. Transport of Stearoyl Coenzyme A from Cytosol to Peroxisomes (STCOATxc)
   ATP [cytosol] + H2O [cytosol] + stearoyl-CoA [cytosol] => ADP [cytosol] + H+ [cytosol] + Pi [cytosol] + stearoyl-CoA [peroxisome]
   Genes: abcd1

2181. HMR_9794
   tricosanoic acid [lysosome] => tricosanoic acid [cytosol]

2182. HMR 0329 (HMR_0329)
   ATP [cytosol] + H2O [cytosol] + tricosanoic acid [cytosol] => ADP [cytosol] + H+ [cytosol] + Pi [cytosol] + tricosanoic acid [extracellular]
   Genes: LOC105021086 or abca1b

2183. HMR 0326 (HMR_0326)
   tricosanoic acid [extracellular] => tricosanoic acid [cytosol]
   Genes: ENSELUG00000000357 or cd36 or fabp4a or LOC105019354 or slc27a4 or LOC105012571 or LOC105031603 or ENSELUG00000015200 or fabp1a or LOC105024022 or slc27a6 or fabp10a or fabp7b or slc27a1a or ENSELUG00000027431 or fabp4b or rbp5 or fabp3 or ENSELUG00000032130

2184. HMR_9795
   tridecylic acid [lysosome] => tridecylic acid [cytosol]

2185. HMR 0194 (HMR_0194)
   ATP [cytosol] + H2O [cytosol] + tridecylic acid [cytosol] => ADP [cytosol] + H+ [cytosol] + Pi [cytosol] + tridecylic acid [extracellular]
   Genes: LOC105021086 or abca1b

2186. HMR 0191 (HMR_0191)
   tridecylic acid [extracellular] => tridecylic acid [cytosol]
   Genes: ENSELUG00000000357 or cd36 or fabp4a or LOC105019354 or slc27a4 or LOC105012571 or LOC105031603 or ENSELUG00000015200 or fabp1a or LOC105024022 or slc27a6 or fabp10a or fabp7b or slc27a1a or ENSELUG00000027431 or fabp4b or rbp5 or fabp3 or ENSELUG00000032130

2187. HMR_9796
   ximenic acid [lysosome] => ximenic acid [cytosol]

2188. HMR 0347 (HMR_0347)
   ATP [cytosol] + H2O [cytosol] + ximenic acid [cytosol] => ADP [cytosol] + H+ [cytosol] + Pi [cytosol] + ximenic acid [extracellular]
   Genes: LOC105021086 or abca1b

2189. HMR 0344 (HMR_0344)
   ximenic acid [extracellular] => ximenic acid [cytosol]
   Genes: ENSELUG00000000357 or cd36 or fabp4a or LOC105019354 or slc27a4 or LOC105012571 or LOC105031603 or ENSELUG00000015200 or fabp1a or LOC105024022 or slc27a6 or fabp10a or fabp7b or slc27a1a or ENSELUG00000027431 or fabp4b or rbp5 or fabp3 or ENSELUG00000032130

2190. HMR_0652
   CDP-ethanolamine [cytosol] <=> CDP-ethanolamine [Golgi apparatus]

2191. HMR_0717
   CMP [cytosol] <=> CMP [Golgi apparatus]

2192. HMR_0731
   ceramide pool [cytosol] => ceramide pool [Golgi apparatus]
   Genes: LOC105015127 or cert1

2193. HMR_0732
   CoA [cytosol] <=> CoA [Golgi apparatus]

2194. HMR_4892
   H2O [cytosol] <=> H2O [Golgi apparatus]

2195. HMR_4902
   O2 [cytosol] <=> O2 [Golgi apparatus]

2196. HMR 4955 (HMR_4955)
   disialyl-T antigen [Golgi apparatus] => disialyl-T antigen [cytosol]

2197. HMR 7173 (HMR_7173)
   disialyl-T antigen [cytosol] <=> disialyl-T antigen [extracellular]

2198. HMR_6578
   ATP [cytosol] <=> ATP [Golgi apparatus]
   Genes: ENSELUG00000003807 or copb1 or arcn1a or LOC105018478 or LOC105011813 or copb2 or cope or copg2

2199. HMR_7201
   Xyl-L-Ser-[protein] [endoplasmic reticulum] => Xyl-L-Ser-[protein] [Golgi apparatus]

2200. HMR 7431 (HMR_7431)
   [protein]-L-serine [cytosol] <=> [protein]-L-serine [Golgi apparatus]

2201. HMR_7435
   UDP-N-acetylglucosamine [cytosol] => UDP-N-acetylglucosamine [Golgi apparatus]

2202. HMR_7434
   UDP-N-acetylglucosamine [cytosol] + UMP [Golgi apparatus] <=> UDP-N-acetylglucosamine [Golgi apparatus] + UMP [cytosol]
   Genes: slc35d2

2203. HMR 7715 (HMR_7715)
   UMP [cytosol] <=> UMP [lysosome]

2204. HMR_0917
   UMP [cytosol] => UMP [Golgi apparatus]

2205. HMR_0918
   UDP-galactose [cytosol] + UMP [Golgi apparatus] <=> UDP-galactose [Golgi apparatus] + UMP [cytosol]
   Genes: slc35d2 or slc35b4 or slc35a3a or slc35a3b

2206. HMR_4125
   UDP-xylose [cytosol] + UMP [Golgi apparatus] <=> UDP-xylose [Golgi apparatus] + UMP [cytosol]
   Genes: slc35b4

2207. HMR_7204
   UDP-glucuronate [cytosol] + UMP [Golgi apparatus] <=> UDP-glucuronate [Golgi apparatus] + UMP [cytosol]

2208. HMR_7433
   UDP-N-acetyl-D-galactosamine [cytosol] + UMP [Golgi apparatus] <=> UDP-N-acetyl-D-galactosamine [Golgi apparatus] + UMP [cytosol]
   Genes: slc35a2

2209. HMR_8857
   UDP-glucose [cytosol] + UMP [Golgi apparatus] <=> UDP-glucose [Golgi apparatus] + UMP [cytosol]
   Genes: slc35d2 or slc35b4 or slc35a3a or slc35a3b

2210. HMR_4126
   UDP-xylose [endoplasmic reticulum] + UMP [cytosol] => UDP-xylose [cytosol] + UMP [endoplasmic reticulum]
   Evidence: PMID 9759482

2211. HMR_4879
   UDP-glucose [cytosol] + UMP [endoplasmic reticulum] <=> UDP-glucose [endoplasmic reticulum] + UMP [cytosol]
   Evidence: PMID 9759482

2212. HMR_4878
   UDP-glucose [cytosol] <=> UDP-glucose [endoplasmic reticulum]
   Evidence: PMID 7050120

2213. HMR_4880
   UDP-glucuronate [cytosol] + UMP [endoplasmic reticulum] <=> UDP-glucuronate [endoplasmic reticulum] + UMP [cytosol]
   Genes: LOC105024785 or LOC105008781
   Evidence: PMID 9759482

2214. HMR_4123
   UDP-glucuronate [cytosol] <=> UDP-glucuronate [endoplasmic reticulum]
   Evidence: PMID 16611737, 18307097

2215. HMR_8369
   UDP-N-acetyl-D-galactosamine [cytosol] + UMP [endoplasmic reticulum] <=> UDP-N-acetyl-D-galactosamine [endoplasmic reticulum] + UMP [cytosol]
   Genes: LOC105024785 or LOC105008781

2216. HMR_8859
   UMP [cytosol] <=> UMP [endoplasmic reticulum]

2217. HMR_4881
   UDP-N-acetylglucosamine [cytosol] + UMP [endoplasmic reticulum] => UDP-N-acetylglucosamine [endoplasmic reticulum] + UMP [cytosol]
   Genes: slc35d2
   Evidence: PMID 12759756, 17466261, 9759482

2218. HMR 6385 (HMR_6385)
   UDP-galactose [cytosol] + UMP [endoplasmic reticulum] => UDP-galactose [endoplasmic reticulum] + UMP [cytosol]
   Genes: slc35a2
   Evidence: PMID 12759756

2219. HMR 7437 (HMR_7437)
   sialyl-Tn antigen [Golgi apparatus] => sialyl-Tn antigen [cytosol]

2220. HMR 7184 (HMR_7184)
   sialyl-Tn antigen [cytosol] <=> sialyl-Tn antigen [extracellular]

2221. HMR_7693
   CMP [Golgi apparatus] + CMP-N-acetylneuraminate [cytosol] <=> CMP [cytosol] + CMP-N-acetylneuraminate [Golgi apparatus]
   Genes: slc35a1

2222. HMR_7694
   H+ [cytosol] + K+ [Golgi apparatus] <=> H+ [Golgi apparatus] + K+ [cytosol]
   Genes: slc9a8 or slc9a7

2223. HMR_7695
   H+ [cytosol] + Na+ [Golgi apparatus] <=> H+ [Golgi apparatus] + Na+ [cytosol]
   Genes: slc9a8 or slc9a7

2224. HMR_7740
   PAPS [cytosol] <=> PAPS [Golgi apparatus]
   Genes: ENSELUG00000013109

2225. HMR_7743
   GDP [cytosol] + H+ [cytosol] <=> GDP [Golgi apparatus] + H+ [Golgi apparatus]
   Genes: xpo7 or xpo6 or kpna6

2226. HMR_7793
   H+ [cytosol] <=> H+ [Golgi apparatus]

2227. HMR 8084 (HMR_8084)
   cGMP [cytosol] <=> cGMP [Golgi apparatus]

2228. HMR 8086 (HMR_8086)
   cAMP [cytosol] <=> cAMP [Golgi apparatus]

2229. HMR_8153
   gal-glcnac-gal-globoside [cytosol] <=> gal-glcnac-gal-globoside [Golgi apparatus]

2230. HMR_8157
   sialyl(1,3)-sialyl(2,6)-galactosylgloboside [cytosol] <=> sialyl(1,3)-sialyl(2,6)-galactosylgloboside [Golgi apparatus]

2231. HMR_8160
   sialyl(2,3)-sialyl(2,6)-galactosylgloboside [cytosol] <=> sialyl(2,3)-sialyl(2,6)-galactosylgloboside [Golgi apparatus]

2232. HMR_8163
   disialylgalactosylgloboside [cytosol] <=> disialylgalactosylgloboside [Golgi apparatus]

2233. HMR_8195
   beta-GalNAc-globoside [cytosol] <=> beta-GalNAc-globoside [Golgi apparatus]

2234. HMR_8199
   alpha-GalNAc-globoside [cytosol] <=> alpha-GalNAc-globoside [Golgi apparatus]

2235. HMR_8205
   D-galactosyl-N-acylsphingosine [cytosol] <=> D-galactosyl-N-acylsphingosine [Golgi apparatus]

2236. HMR_8207
   sulfatide galactocerebroside [cytosol] <=> sulfatide galactocerebroside [Golgi apparatus]

2237. HMR_8213
   digalactosylceramidesulfate [cytosol] <=> digalactosylceramidesulfate [Golgi apparatus]

2238. HMR_8215
   digalactosylceramide [cytosol] <=> digalactosylceramide [Golgi apparatus]

2239. HMR_8222
   fucosyl-galactosylgloboside [cytosol] <=> fucosyl-galactosylgloboside [Golgi apparatus]

2240. HMR_8230
   9-O-acetylated-GD3 [cytosol] <=> 9-O-acetylated-GD3 [Golgi apparatus]

2241. HMR_8232
   9-O-acetylated-GT3 [cytosol] <=> 9-O-acetylated-GT3 [Golgi apparatus]

2242. HMR_8241
   SM pool [cytosol] <=> SM pool [Golgi apparatus]

2243. Vesicle Transport of Sphingomyelin from Golgi to Extracellular (SPHMYLNte)
   SM pool [Golgi apparatus] => SM pool [extracellular]

2244. Endocytosis of Sphingomyelin (SPHMYLNtl2)
   ATP [lysosome] + H2O [lysosome] + SM pool [extracellular] => ADP [lysosome] + H+ [lysosome] + Pi [lysosome] + SM pool [lysosome]

2245. HMR_8252
   galgalgalthcrm heparan sulfate [cytosol] <=> galgalgalthcrm heparan sulfate [Golgi apparatus]

2246. HMR_8265
   fucacgalfucgalacglcgalgluside heparan sulfate [cytosol] <=> fucacgalfucgalacglcgalgluside heparan sulfate [Golgi apparatus]

2247. HMR_8269
   fucgalfucgalacglcgalgluside heparan sulfate [cytosol] <=> fucgalfucgalacglcgalgluside heparan sulfate [Golgi apparatus]

2248. HMR_8272
   glycolipid [cytosol] <=> glycolipid [Golgi apparatus]

2249. HMR_8282
   galfuc12gal14acglcgalgluside heparan sulfate [cytosol] <=> galfuc12gal14acglcgalgluside heparan sulfate [Golgi apparatus]

2250. HMR_8289
   type III A glycolipid [cytosol] <=> type III A glycolipid [Golgi apparatus]

2251. HMR_8296
   type IIIAb [cytosol] <=> type IIIAb [Golgi apparatus]

2252. HMR_8299
   galfucgalacglcgal14acglcgalgluside heparan sulfate [cytosol] <=> galfucgalacglcgal14acglcgalgluside heparan sulfate [Golgi apparatus]

2253. Blood Group Intracellular Transport (GALFUCGALACGLCGAL14ACGLCGALGLUSIDEtg), EC 3.2.1.23
   galfucgalacglcgal14acglcgalgluside heparan sulfate [Golgi apparatus] <=> G00083 [cytosol]

2254. HMR_9646
   G00083 [cytosol] <=> G00083 [extracellular]

2255. HMR_8303
   galgalfucfucgalacglcgalacglcgal14acglcgalgluside heparan sulfate [cytosol] <=> galgalfucfucgalacglcgalacglcgal14acglcgalgluside heparan sulfate [Golgi apparatus]

2256. HMR_8310
   fucfucfucgalacglc13galacglcgal14acglcgalgluside heparan sulfate [cytosol] <=> fucfucfucgalacglc13galacglcgal14acglcgalgluside heparan sulfate [Golgi apparatus]

2257. HMR_8312
   fucfuc132galacglcgal14acglcgalgluside heparan sulfate [cytosol] <=> fucfuc132galacglcgal14acglcgalgluside heparan sulfate [Golgi apparatus]

2258. HMR_8314
   fucfucfucgalacglcgal14acglcgalgluside heparan sulfate [cytosol] <=> fucfucfucgalacglcgal14acglcgalgluside heparan sulfate [Golgi apparatus]

2259. HMR_8320
   IV3Neu5Ac,III4Fuc-Lc4Cer [cytosol] <=> IV3Neu5Ac,III4Fuc-Lc4Cer [Golgi apparatus]

2260. HMR_8323
   lacto-N-fucopentaosyl-III-ceramide [cytosol] <=> lacto-N-fucopentaosyl-III-ceramide [Golgi apparatus]

2261. HMR_8328
   3,8-LD1 [cytosol] <=> 3,8-LD1 [Golgi apparatus]

2262. HMR_8335
   III3Fuc-nLc6Cer [cytosol] <=> III3Fuc-nLc6Cer [Golgi apparatus]

2263. HMR_8338
   VI3NeuAc-nLc6Cer [cytosol] <=> VI3NeuAc-nLc6Cer [Golgi apparatus]

2264. HMR_8673
   CO2 [cytosol] <=> CO2 [Golgi apparatus]

2265. HMR_8793
   PAP [Golgi apparatus] => PAP [cytosol]

2266. HMR_8834
   Pi [Golgi apparatus] => Pi [cytosol]

2267. HMR_8856
   UDP-galactose [cytosol] => UDP-galactose [Golgi apparatus]

2268. HMR_8874
   IV3NeuAc,III3Fuc-nLc4Cer [cytosol] <=> IV3NeuAc,III3Fuc-nLc4Cer [Golgi apparatus]

2269. HMR_8880
   GD1beta [cytosol] <=> GD1beta [Golgi apparatus]

2270. HMR_8882
   GD1c [cytosol] <=> GD1c [Golgi apparatus]

2271. HMR_8895
   GP1calpha [cytosol] <=> GP1calpha [Golgi apparatus]

2272. HMR_8897
   GP1c [cytosol] <=> GP1c [Golgi apparatus]

2273. HMR_8900
   GQ1balpha [cytosol] <=> GQ1balpha [Golgi apparatus]

2274. HMR_8902
   GQ1b [cytosol] <=> GQ1b [Golgi apparatus]

2275. HMR_8904
   GT1a [cytosol] <=> GT1a [Golgi apparatus]

2276. HMR_8920
   mannose [Golgi apparatus] => mannose [cytosol]

2277. HMR_9664
   1,2-diacylglycerol-LD-TAG pool [Golgi apparatus] => 1,2-diacylglycerol-LD-TAG pool [cytosol]

2278. HMR 9665 (HMR_9665)
   AMP [Golgi apparatus] <=> AMP [cytosol]

2279. HMR_9666
   phosphatidate-LD-PC pool [Golgi apparatus] => phosphatidate-LD-PC pool [cytosol]

2280. phosphatidate-LD-PC pool transport(Cytosol to Mitochondria) (HMR_10052)
   phosphatidate-LD-PC pool [cytosol] <=> phosphatidate-LD-PC pool [mitochondria]

2281. HMR 9667 (HMR_9667)
   n5m2masn [Golgi apparatus] <=> n5m2masn [cytosol]

2282. HMR 9648 (HMR_9648)
   n5m2masn [cytosol] <=> n5m2masn [extracellular]

2283. HMR_9668
   glcnac-alpha-1,4-core 2 [Golgi apparatus] <=> glcnac-alpha-1,4-core 2 [cytosol]

2284. HMR_9655
   glcnac-alpha-1,4-core 2 [cytosol] <=> glcnac-alpha-1,4-core 2 [extracellular]

2285. HMR 9669 (HMR_9669)
   core 5 [Golgi apparatus] <=> core 5 [cytosol]

2286. HMR 9660 (HMR_9660)
   core 5 [cytosol] <=> core 5 [extracellular]

2287. HMR 9670 (HMR_9670)
   core 7 [Golgi apparatus] <=> core 7 [cytosol]

2288. HMR 9661 (HMR_9661)
   core 7 [cytosol] <=> core 7 [extracellular]

2289. HMR 9671 (HMR_9671)
   core 8 [Golgi apparatus] <=> core 8 [cytosol]

2290. HMR 9662 (HMR_9662)
   core 8 [cytosol] <=> core 8 [extracellular]

2291. HMR 7182 (HMR_7182)
   G00032 [Golgi apparatus] => G00032 [extracellular]

2292. HMR 7330 (HMR_7330)
   G00022 [Golgi apparatus] => G00022 [extracellular]

2293. HMR_4313
   D-glucitol [cytosol] <=> D-glucitol [Golgi apparatus]
   Genes: ENSELUG00000003807 or copb1 or arcn1a or LOC105018478 or LOC105011813 or copb2 or cope or copg2

2294. HMR_7307
   (alpha-D-mannosyl)8-beta-D-mannosyl-diacetylchitobiosyl-L-asparagine (protein) [endoplasmic reticulum] => (alpha-D-mannosyl)8-beta-D-mannosyl-diacetylchitobiosyl-L-asparagine (protein) [Golgi apparatus]

2295. HMR_1809
   5beta-cholestan-3alpha,7alpha,12alpha-triol [cytosol] <=> 5beta-cholestan-3alpha,7alpha,12alpha-triol [endoplasmic reticulum]

2296. HMR_0730
   ceramide pool [cytosol] <=> ceramide pool [endoplasmic reticulum]
   Genes: prkd1 or LOC105015127 or cert1 or csnk1g2a or csnk1g2b or vapb or vapa or ENSELUG00000021679 or ENSELUG00000024063 or ENSELUG00000033236 or ENSELUG00000034356
   Evidence: PMID 10856719

2297. HMR_0768
   glucosylceramide pool [cytosol] => glucosylceramide pool [endoplasmic reticulum]
   Genes: LOC105015127 or cert1
   Evidence: PMID 10856719

2298. HMR 0966 (HMR_0966)
   5(S)-HETE [cytosol] => 5(S)-HETE [endoplasmic reticulum]

2299. HMR_1143
   5-oxo-6-trans-LTB4 [cytosol] <=> 5-oxo-6-trans-LTB4 [endoplasmic reticulum]

2300. HMR_1189
   5-oxo-(6E)-12-epi-LTB4 [cytosol] <=> 5-oxo-(6E)-12-epi-LTB4 [endoplasmic reticulum]

2301. HMR_1240
   10,11-dihydro-20-trihydroxy-LTB4 [endoplasmic reticulum] => 10,11-dihydro-20-trihydroxy-LTB4 [cytosol]

2302. HMR_1252
   20-CoA-20-oxo-LTB4 [cytosol] <=> 20-CoA-20-oxo-LTB4 [endoplasmic reticulum]

2303. HMR_1269
   10,11-dihydro-LTB4-CoA [cytosol] => 10,11-dihydro-LTB4-CoA [endoplasmic reticulum]

2304. Transport of Thromboxane B2 (HMR_1316)
   thromboxane B2 [cytosol] <=> thromboxane B2 [endoplasmic reticulum]

2305. Prostaglandin-Endoperoxide Synthase (HMR_1392), EC 1.14.99.1
   2 H+ [cytosol] + prostaglandin G1 [cytosol] <=> H2O [endoplasmic reticulum] + prostaglandin H1 [cytosol]
   Genes: ptgs1 or ENSELUG00000020167 or LOC105028801

2306. HMR_1937
   pregnenolone [cytosol] <=> pregnenolone [endoplasmic reticulum]

2307. HMR_1998
   cortisol [cytosol] <=> cortisol [endoplasmic reticulum]

2308. HMR_2039
   estrone [cytosol] <=> estrone [endoplasmic reticulum]

2309. HMR_2066
   estrone-2,3-quinone [cytosol] <=> estrone-2,3-quinone [endoplasmic reticulum]

2310. HMR_2081
   estrone-3,4-quinone [cytosol] <=> estrone-3,4-quinone [endoplasmic reticulum]

2311. HMR_2092
   17beta-estradiol-3,4-quinone [cytosol] <=> 17beta-estradiol-3,4-quinone [endoplasmic reticulum]

2312. HMR_2103
   17beta-estradiol-2,3-quinone [cytosol] <=> 17beta-estradiol-2,3-quinone [endoplasmic reticulum]

2313. HMR_2554
   leukotriene B5 [cytosol] <=> leukotriene B5 [endoplasmic reticulum]

2314. HMR 3953 (HMR_3953)
   6-phospho-D-gluconate [cytosol] <=> 6-phospho-D-gluconate [endoplasmic reticulum]

2315. HMR_4846
   AMP [cytosol] + ATP [endoplasmic reticulum] <=> AMP [endoplasmic reticulum] + ATP [cytosol]
   Evidence: PMID 14598172, 18406340, 9759482

2316. HMR_4856
   glucose-6-phosphate [cytosol] <=> glucose-6-phosphate [endoplasmic reticulum]
   Genes: gpib or gpia or slc37a4a
   Evidence: PMID 11879177, 12062448

2317. HMR_4876
   ribose-5-phosphate [cytosol] <=> ribose-5-phosphate [endoplasmic reticulum]

2318. HMR_4877
   ribulose-5-phosphate [cytosol] <=> ribulose-5-phosphate [endoplasmic reticulum]
   Evidence: PMID 16756494

2319. HMR_4883
   H2O [cytosol] <=> H2O [endoplasmic reticulum]
   Evidence: PMID 3888072, 4684694

2320. HMR_4894
   O2 [cytosol] <=> O2 [endoplasmic reticulum]

2321. HMR_4906
   ADP [endoplasmic reticulum] + ATP [cytosol] => ADP [cytosol] + ATP [endoplasmic reticulum]
   Genes: ENSELUG00000000147 or nme7 or ENSELUG00000009505 or nme5 or LOC105013282 or ak9 or nme2a or nme4
   Evidence: PMID 1459, 18406340, 8132483, 14598172

2322. HMR_4913
   CoA [cytosol] <=> CoA [endoplasmic reticulum]
   Evidence: PMID 14598172

2323. HMR_4917
   CO2 [cytosol] <=> CO2 [endoplasmic reticulum]
   Evidence: PMID 3888072, 911815

2324. HMR_4941
   CMP [cytosol] <=> CMP [endoplasmic reticulum]
   Evidence: PMID 7325681

2325. HMR_5012
   N-acetyl-D-mannosamine [endoplasmic reticulum] => N-acetyl-D-mannosamine [extracellular]

2326. HMR_5205
   apoA1 [cytosol] => apoA1 [endoplasmic reticulum]
   Evidence: PMID 12006608

2327. HMR_5245
   VLDL [endoplasmic reticulum] => VLDL [extracellular]

2328. HMR_0006, EC 3.1.1.34, 3.1.1.23
   VLDL => 10385 TAG-VLDL pool + VLDL remnant  (extracellular)
   Genes: abhd6b or hspg2 or mgll or lplb or abhd6a or abhd12 or lpla

2329. HMR_0007, EC 3.1.1.34
   H2O + TAG-VLDL pool => 1,2-diacylglycerol-VLDL pool + fatty acid-VLDL pool  (extracellular)
   Genes: lplb or lpla

2330. Lipoprotein Lipase (HMR_0008), EC 3.1.1.34
   1,2-diacylglycerol-VLDL pool + H2O => 1-acylglycerol-VLDL pool + fatty acid-VLDL pool  (extracellular)
   Genes: lplb or lpla

2331. HMR_0009
   1-acylglycerol-VLDL pool [extracellular] => 1-acylglycerol-VLDL pool [cytosol]

2332. Triacylglycerol Transport (TAGt), EC 3.1.6.2
   TAG-VLDL pool [extracellular] <=> TAG-VLDL pool [cytosol]

2333. Export of Triglyceride (TAGHSTDe)
   TAG-VLDL pool [cytosol] => TAG-VLDL pool [extracellular]

2334. TAG-VLDL pool transport (Cytosol to Endoplasmic reticulum) (HMR_10041)
   TAG-VLDL pool [cytosol] <=> TAG-VLDL pool [endoplasmic reticulum]

2335. HMR_5342
   H+ [cytosol] + Pi [cytosol] <=> H+ [endoplasmic reticulum] + Pi [endoplasmic reticulum]
   Genes: LOC105007222 or LOC105008614 or slc17a5 or slc17a7a or si:ch1073-513e17.1
   Evidence: PMID 8691743

2336. HMR_5347
   PPi [cytosol] <=> PPi [endoplasmic reticulum]
   Evidence: PMID 3031070, 6253473

2337. HMR_5354
   CDP-choline [cytosol] <=> CDP-choline [endoplasmic reticulum]

2338. HMR_6386
   glucose-6-phosphate [cytosol] + Pi [endoplasmic reticulum] => glucose-6-phosphate [endoplasmic reticulum] + Pi [cytosol]
   Genes: slc37a4a
   Evidence: PMID 12811562

2339. HMR_6387
   Na+ [cytosol] + Pi [cytosol] <=> Na+ [endoplasmic reticulum] + Pi [endoplasmic reticulum]
   Evidence: PMID 17466261

2340. HMR_6388
   Pi [endoplasmic reticulum] + PPi [cytosol] <=> Pi [cytosol] + PPi [endoplasmic reticulum]
   Evidence: PMID 8691743

2341. HMR_6425
   alpha-tocotrienol [cytosol] <=> alpha-tocotrienol [endoplasmic reticulum]

2342. HMR_6430
   13-carboxy-alpha-tocotrienol [endoplasmic reticulum] => 13-carboxy-alpha-tocotrienol [cytosol]

2343. HMR_6431
   13-carboxy-alpha-tocotrienol [cytosol] => 13-carboxy-alpha-tocotrienol [mitochondria]

2344. HMR_6445
   13-carboxy-gamma-tocotrienol [endoplasmic reticulum] => 13-carboxy-gamma-tocotrienol [cytosol]

2345. HMR_6446
   13-carboxy-gamma-tocotrienol [cytosol] => 13-carboxy-gamma-tocotrienol [mitochondria]

2346. HMR_6463
   gamma-tocopherol [cytosol] <=> gamma-tocopherol [endoplasmic reticulum]

2347. HMR_6468
   13-carboxy-gamma-tocopherol [cytosol] <=> 13-carboxy-gamma-tocopherol [endoplasmic reticulum]

2348. HMR_6475
   alpha-tocopherol [cytosol] <=> alpha-tocopherol [endoplasmic reticulum]

2349. HMR_6480
   13-carboxy-alpha-tocopherol [endoplasmic reticulum] => 13-carboxy-alpha-tocopherol [cytosol]

2350. HMR_6481
   13-carboxy-alpha-tocopherol [cytosol] => 13-carboxy-alpha-tocopherol [mitochondria]

2351. HMR 7257 (HMR_7257)
   dolichyl-phosphate [endoplasmic reticulum] => dolichyl-phosphate [cytosol]

2352. HMR_7262
   dolichol [cytosol] <=> dolichol [endoplasmic reticulum]

2353. HMR_7272
   dolichyl-phosphate-D-mannose [cytosol] => dolichyl-phosphate-D-mannose [endoplasmic reticulum]

2354. HMR_7273
   G00006 [cytosol] => G00006 [endoplasmic reticulum]

2355. HMR_7766
   SAM [cytosol] <=> SAM [endoplasmic reticulum]

2356. HMR_7768
   SAH [cytosol] <=> SAH [endoplasmic reticulum]

2357. HMR_7772
   NAD+ [endoplasmic reticulum] => NAD+ [cytosol]

2358. HMR_7776
   NADH [cytosol] => NADH [endoplasmic reticulum]

2359. HMR_7778
   NADP+ [endoplasmic reticulum] => NADP+ [cytosol]

2360. HMR_7780
   NADPH [cytosol] => NADPH [endoplasmic reticulum]

2361. HMR_7784
   AMP [cytosol] <=> AMP [endoplasmic reticulum]

2362. HMR_7789
   FADH2 [cytosol] => FADH2 [endoplasmic reticulum]

2363. HMR_7791
   FAD [endoplasmic reticulum] => FAD [cytosol]

2364. HMR_7929
   11-deoxycortisol [cytosol] <=> 11-deoxycortisol [endoplasmic reticulum]

2365. HMR_7933
   11-deoxycorticosterone [cytosol] <=> 11-deoxycorticosterone [endoplasmic reticulum]

2366. HMR 7947 (HMR_7947)
   pregnenolone sulfate [cytosol] <=> pregnenolone sulfate [endoplasmic reticulum]

2367. HMR_7953
   dehydroepiandrosterone [cytosol] <=> dehydroepiandrosterone [endoplasmic reticulum]

2368. HMR_7956
   testosterone [cytosol] <=> testosterone [endoplasmic reticulum]

2369. HMR_7960
   6beta-hydroxytestosterone [cytosol] <=> 6beta-hydroxytestosterone [endoplasmic reticulum]

2370. HMR_7963
   estrone-glucuronide [cytosol] <=> estrone-glucuronide [endoplasmic reticulum]

2371. HMR_7966
   androsterone-glucuronide [cytosol] <=> androsterone-glucuronide [endoplasmic reticulum]

2372. HMR_7969
   estradiol-17beta [cytosol] <=> estradiol-17beta [endoplasmic reticulum]

2373. HMR_7981
   etiocholan-3alpha-ol-17-one 3-glucuronide [cytosol] <=> etiocholan-3alpha-ol-17-one 3-glucuronide [endoplasmic reticulum]

2374. HMR_7983
   estriol [cytosol] <=> estriol [endoplasmic reticulum]

2375. HMR_7985
   16-glucuronide-estriol [cytosol] <=> 16-glucuronide-estriol [endoplasmic reticulum]

2376. HMR_7988
   5-alpha-dihydrotestosterone [cytosol] <=> 5-alpha-dihydrotestosterone [endoplasmic reticulum]

2377. HMR_7989
   5alpha-dihydrotestosterone-glucuronide [cytosol] <=> 5alpha-dihydrotestosterone-glucuronide [endoplasmic reticulum]

2378. HMR_8030
   N6,N6,N6-trimethyl-L-lysine [endoplasmic reticulum] => N6,N6,N6-trimethyl-L-lysine [cytosol]

2379. Transport of N6, N6, N6-Trimethyl-L-Lysine, Diffusion (TMLYStd)
   N6,N6,N6-trimethyl-L-lysine [cytosol] <=> N6,N6,N6-trimethyl-L-lysine [extracellular]

2380. HMR_8058
   ebastine [cytosol] <=> ebastine [endoplasmic reticulum]

2381. HMR_8060
   hydroxylated-ebastine [cytosol] <=> hydroxylated-ebastine [endoplasmic reticulum]

2382. HMR_8234
   sphingosine-1-phosphate [cytosol] <=> sphingosine-1-phosphate [endoplasmic reticulum]

2383. HMR_8236
   sphingosine [cytosol] <=> sphingosine [endoplasmic reticulum]

2384. HMR_8239
   sphinganine-1-phosphate [cytosol] <=> sphinganine-1-phosphate [endoplasmic reticulum]

2385. HMR_8347
   L-gulono-1,4-lactone [cytosol] => L-gulono-1,4-lactone [endoplasmic reticulum]

2386. HMR_8350
   D-glucurono-6,3-lactone [cytosol] <=> D-glucurono-6,3-lactone [endoplasmic reticulum]

2387. HMR_8351
   L-gulonate [endoplasmic reticulum] => L-gulonate [cytosol]

2388. HMR_8358
   acetaldehyde [cytosol] <=> acetaldehyde [endoplasmic reticulum]

2389. HMR_8382
   glucosaminyl-acylphosphatidylinositol [cytosol] => glucosaminyl-acylphosphatidylinositol [endoplasmic reticulum]

2390. HMR_8594
   androsterone [cytosol] <=> androsterone [endoplasmic reticulum]

2391. HMR_8651
   carbamoyl-phosphate [cytosol] + Pi [cytosol] + PPi [cytosol] <=> carbamoyl-phosphate [endoplasmic reticulum] + Pi [endoplasmic reticulum] + PPi [endoplasmic reticulum]

2392. HMR_8681
   corticosterone [cytosol] <=> corticosterone [endoplasmic reticulum]

2393. HMR_8715
   retinoyl-glucuronide [endoplasmic reticulum] => retinoyl-glucuronide [cytosol]

2394. HMR_8714
   retinoyl-glucuronide [cytosol] => retinoyl-glucuronide [extracellular]

2395. HMR_8716
   13-cis-retinoate [cytosol] => 13-cis-retinoate [endoplasmic reticulum]

2396. HMR_8719
   13-cis-retinoyl-glucuronide [endoplasmic reticulum] => 13-cis-retinoyl-glucuronide [cytosol]

2397. HMR_8718
   13-cis-retinoyl-glucuronide [cytosol] => 13-cis-retinoyl-glucuronide [extracellular]

2398. HMR_8851
   testosterone glucuronide [cytosol] <=> testosterone glucuronide [endoplasmic reticulum]

2399. HMR_8855
   thromboxane A2 [cytosol] <=> thromboxane A2 [endoplasmic reticulum]

2400. HMR_8906
   4-hydroxy-17beta-estradiol [cytosol] <=> 4-hydroxy-17beta-estradiol [endoplasmic reticulum]

2401. HMR_8919
   mannose [endoplasmic reticulum] => mannose [cytosol]

2402. HMR_8921
   methanol [cytosol] <=> methanol [endoplasmic reticulum]

2403. HMR 9625 (HMR_9625)
   1,2-diacylglycerol-LD-PE pool [endoplasmic reticulum] => 1,2-diacylglycerol-LD-PE pool [cytosol]

2404. HMR 9627 (HMR_9627)
   LacCer pool [endoplasmic reticulum] <=> LacCer pool [cytosol]

2405. HMR 9640 (HMR_9640)
   LacCer pool [cytosol] <=> LacCer pool [extracellular]

2406. HMR_8202
   LacCer pool [cytosol] <=> LacCer pool [lysosome]

2407. HMR_8145
   LacCer pool [cytosol] <=> LacCer pool [Golgi apparatus]

2408. HMR 9628 (HMR_9628)
   GSSG [endoplasmic reticulum] <=> GSSG [cytosol]

2409. Oxidized Glutathione Irreversible Active Transport (Rbc) (GTHOXti2)
   ATP [cytosol] + GSSG [cytosol] + H2O [cytosol] => ADP [cytosol] + GSSG [extracellular] + H+ [cytosol] + Pi [cytosol]
   Evidence: PMID 21749716

2410. HMR 9629 (HMR_9629)
   gpi_sig [endoplasmic reticulum] <=> gpi_sig [cytosol]

2411. HMR 9635 (HMR_9635)
   gpi_sig [cytosol] <=> gpi_sig [extracellular]

2412. HMR 9630 (HMR_9630)
   m3gacpail_prot heparan sulfate [endoplasmic reticulum] <=> m3gacpail_prot heparan sulfate [cytosol]

2413. HMR 9658 (HMR_9658)
   m3gacpail_prot heparan sulfate [cytosol] <=> m3gacpail_prot heparan sulfate [extracellular]

2414. HMR 9631 (HMR_9631)
   mem2emgacpail_prot heparan sulfate [endoplasmic reticulum] <=> mem2emgacpail_prot heparan sulfate [cytosol]

2415. HMR 9663 (HMR_9663)
   mem2emgacpail_prot heparan sulfate [cytosol] <=> mem2emgacpail_prot heparan sulfate [extracellular]

2416. HMR_9632
   dem2emgacpail_prot heparan sulfate [endoplasmic reticulum] <=> dem2emgacpail_prot heparan sulfate [cytosol]

2417. HMR_9654
   dem2emgacpail_prot heparan sulfate [cytosol] <=> dem2emgacpail_prot heparan sulfate [extracellular]

2418. HMR_9633
   dgpi_prot heparan sulfate [endoplasmic reticulum] <=> dgpi_prot heparan sulfate [cytosol]

2419. HMR_9653
   dgpi_prot heparan sulfate [cytosol] <=> dgpi_prot heparan sulfate [extracellular]

2420. HMR 9634 (HMR_9634)
   ethanolamine-phosphate [endoplasmic reticulum] <=> ethanolamine-phosphate [cytosol]

2421. Transport of Ethanolamine Phosphate (ETHAMPtr)
   ethanolamine-phosphate [extracellular] <=> ethanolamine-phosphate [cytosol]

2422. HMR 9716 (HMR_9716)
   deoxycholoyl-CoA [endoplasmic reticulum] <=> deoxycholoyl-CoA [cytosol]